GDP-L-fucose biosynthesis via de novo pathway in Dromaius novaehollandiae

Class: Nucleotide-sugar biosynthesis. Proteins placed by automatic annotation (unreviewed entries).

Sub-pathway: GDP-L-fucose from GDP-alpha-D-mannose
Step 1 of 2: GDP-mannose 4,6-dehydratase (EC 4.2.1.47). Genes: GMDS (A0A8C4KJ12)
  GDP-alpha-D-mannose = GDP-4-dehydro-alpha-D-rhamnose + H2O [RHEA:23820]
Step 2 of 2: GDP-L-fucose synthase (EC 1.1.1.271). Genes: ENSDNVG00000019084.1 (A0A8C4KPP3)
  GDP-beta-L-fucose + NADP(+) = GDP-4-dehydro-alpha-D-rhamnose + NADPH + H(+) [RHEA:18885]

Not placed at a step:
Other members. Genes: ENSDNVG00000019084.1 (A0A8C4PEM5)
